Organism: Buttiauxella izardii. Proteins placed by automatic annotation (unreviewed entries).

Sub-pathway: D-xylulose 5-phosphate from L-arabinose (bacterial route)
Step 1 of 3: L-arabinose isomerase (EC 5.3.1.4). Genes: araA (D6029_11290, A0A3A5JXZ8)
  beta-L-arabinopyranose = L-ribulose [RHEA:14821]
Step 2 of 3: ribulokinase (EC 2.7.1.16). Genes: araB (D6029_11295, A0A3A5K308)
  D-ribulose + ATP = D-ribulose 5-phosphate + ADP + H(+) [RHEA:17601]
  L-ribulose + ATP = L-ribulose 5-phosphate + ADP + H(+) [RHEA:22072]
Step 3 of 3: L-ribulose-5-phosphate 4-epimerase (EC 5.1.3.4). Genes: araD (D6029_11285, A0A3A5JQJ6)
  L-ribulose 5-phosphate = D-xylulose 5-phosphate [RHEA:22368]

Pathway: L-arabinose degradation via L-ribulose (carbohydrate degradation) in Buttiauxella izardii.
